Organism: Ananas comosus
Source: MapMan bin assignment (PLAZA 5.0)

Genes assigned to this bin (2):
- LOC109720112 (protein ENHANCED DOWNY MILDEW 2-like)
- Aco000808

MapMan bin: Chromatin organisation > DNA methylation > RNA-independent DNA methylation > ASI1-AIPP1-EDM2 chromatin silencing regulator complex > component EDM2
Identifier: 12.5.2.5.3
Parent bin: Chromatin organisation > DNA methylation > RNA-independent DNA methylation > ASI1-AIPP1-EDM2 chromatin silencing regulator complex
